A KEGG organism pathway
Organism: Prunus dulcis (almond) (Eukaryotes > Plants > Eudicots > Rose family)
The steps and any description are KEGG's general ones. This genome's genes are matched to them by orthology.
Only part of this genome's gene assignments is listed here.

Reaction sequence 1
1. Phytyl diphosphate + Homogentisate => 2-Methyl-6-phytylquinol. Phytyl diphosphate + Homogentisate <=> 2-Methyl-6-phytylquinol + Diphosphate + CO2 (R07500, EC 2.5.1.115). Catalysed by homogentisate phytyltransferase / homogentisate geranylgeranyltransferase: 117615596, 117618110.
2. 2-Methyl-6-phytylquinol => 2,3-Dimethyl-5-phytylquinol. 2-Methyl-6-phytylquinol + S-Adenosyl-L-methionine <=> 2,3-Dimethyl-5-phytylquinol + S-Adenosyl-L-homocysteine (R07501, EC 2.1.1.295). Catalysed by MPBQ/MSBQ methyltransferase: 117638272, 117638826.
3. 2,3-Dimethyl-5-phytylquinol <=> gamma-Tocopherol (R07502, EC 5.5.1.24). Catalysed by tocopherol cyclase: 117616313.
4. gamma-Tocopherol => alpha-Tocopherol. S-Adenosyl-L-methionine + gamma-Tocopherol <=> S-Adenosyl-L-homocysteine + alpha-Tocopherol (R07236, EC 2.1.1.95). Catalysed by tocopherol O-methyltransferase: 117633880.
5. From the product of step 1: 2-Methyl-6-phytylquinol <=> delta-Tocopherol (R07503, EC 5.5.1.24). Catalysed by tocopherol cyclase: 117616313.
6. delta-Tocopherol => beta-Tocopherol. delta-Tocopherol + S-Adenosyl-L-methionine <=> beta-Tocopherol + S-Adenosyl-L-homocysteine (R07504, EC 2.1.1.95). Catalysed by tocopherol O-methyltransferase: 117633880.
7. From the substrate of step 1: Geranylgeranyl diphosphate + Homogentisate => 6-Geranylgeranyl-2-methylbenzene-1,4-diol. Geranylgeranyl diphosphate + Homogentisate <=> Diphosphate + 6-Geranylgeranyl-2-methylbenzene-1,4-diol + CO2 (R10708, EC 2.5.1.116). Catalysed by homogentisate phytyltransferase / homogentisate geranylgeranyltransferase: 117615596, 117618110.
8. 6-Geranylgeranyl-2-methylbenzene-1,4-diol => 6-Geranylgeranyl-2,3-dimethylbenzene-1,4-diol. S-Adenosyl-L-methionine + 6-Geranylgeranyl-2-methylbenzene-1,4-diol <=> S-Adenosyl-L-homocysteine + 6-Geranylgeranyl-2,3-dimethylbenzene-1,4-diol (R10710, EC 2.1.1.295). Catalysed by MPBQ/MSBQ methyltransferase: 117638272, 117638826.
9. 6-Geranylgeranyl-2,3-dimethylbenzene-1,4-diol => gamma-Tocotrienol. gamma-Tocotrienol <=> 6-Geranylgeranyl-2,3-dimethylbenzene-1,4-diol (R10624, EC 5.5.1.24). Catalysed by tocopherol cyclase: 117616313.
10. gamma-Tocotrienol => alpha-Tocotrienol. S-Adenosyl-L-methionine + gamma-Tocotrienol <=> S-Adenosyl-L-homocysteine + alpha-Tocotrienol (R10491, EC 2.1.1.95). Catalysed by tocopherol O-methyltransferase: 117633880.
11. From the product of step 7: 6-Geranylgeranyl-2-methylbenzene-1,4-diol => delta-Tocotrienol. delta-Tocotrienol <=> 6-Geranylgeranyl-2-methylbenzene-1,4-diol (R10623, EC 5.5.1.24). Catalysed by tocopherol cyclase: 117616313.
12. delta-Tocotrienol => beta-Tocotrienol. S-Adenosyl-L-methionine + delta-Tocotrienol <=> S-Adenosyl-L-homocysteine + beta-Tocotrienol (R10492, EC 2.1.1.95). Catalysed by tocopherol O-methyltransferase: 117633880.

Reaction sequence 2 (genes listed for only part of it)
1. Chorismate <=> Isochorismate (R01717, EC 5.4.4.2). Catalysed by menaquinone-specific isochorismate synthase: 117626987; isochorismate synthase / 2-succinyl-5-enolpyruvyl-6-hydroxy-3-cyclohexene-1-carboxylate synthase / 2-succinyl-6-hydroxy-2,4-cyclohexadiene-1-carboxylate synthase / o-succinylbenzoate synthase: 117614419.
2. Isochorismate => 2-Succinyl-5-enolpyruvyl-6-hydroxy-3-cyclohexene-1-carboxylate. Isochorismate + 2-Oxoglutarate <=> 2-Succinyl-5-enolpyruvyl-6-hydroxy-3-cyclohexene-1-carboxylate + CO2 (R08165, EC 2.2.1.9). Catalysed by isochorismate synthase / 2-succinyl-5-enolpyruvyl-6-hydroxy-3-cyclohexene-1-carboxylate synthase / 2-succinyl-6-hydroxy-2,4-cyclohexadiene-1-carboxylate synthase / o-succinylbenzoate synthase: 117614419.
3. 2-Succinyl-5-enolpyruvyl-6-hydroxy-3-cyclohexene-1-carboxylate => (1R,6R)-6-Hydroxy-2-succinylcyclohexa-2,4-diene-1-carboxylate. 2-Succinyl-5-enolpyruvyl-6-hydroxy-3-cyclohexene-1-carboxylate <=> (1R,6R)-6-Hydroxy-2-succinylcyclohexa-2,4-diene-1-carboxylate + Pyruvate (R08166, EC 4.2.99.20). Catalysed by isochorismate synthase / 2-succinyl-5-enolpyruvyl-6-hydroxy-3-cyclohexene-1-carboxylate synthase / 2-succinyl-6-hydroxy-2,4-cyclohexadiene-1-carboxylate synthase / o-succinylbenzoate synthase: 117614419.
4. (1R,6R)-6-Hydroxy-2-succinylcyclohexa-2,4-diene-1-carboxylate => 2-Succinylbenzoate. 2-Succinylbenzoate + H2O <=> (1R,6R)-6-Hydroxy-2-succinylcyclohexa-2,4-diene-1-carboxylate (R04031, EC 4.2.1.113). Catalysed by isochorismate synthase / 2-succinyl-5-enolpyruvyl-6-hydroxy-3-cyclohexene-1-carboxylate synthase / 2-succinyl-6-hydroxy-2,4-cyclohexadiene-1-carboxylate synthase / o-succinylbenzoate synthase: 117614419.
5. 2-Succinylbenzoate => 2-Succinylbenzoyl-CoA. ATP + 2-Succinylbenzoate + CoA <=> AMP + Diphosphate + 2-Succinylbenzoyl-CoA (R04030, EC 6.2.1.26). Catalysed by o-succinylbenzoate---CoA ligase: 117624472.
6. 2-Succinylbenzoyl-CoA <=> 1,4-Dihydroxy-2-naphthoyl-CoA. 2-Succinylbenzoyl-CoA <=> 1,4-Dihydroxy-2-naphthoyl-CoA + H2O (R07263, EC 4.1.3.36). Catalysed by naphthoate synthase: 117616781.
7. 1,4-Dihydroxy-2-naphthoyl-CoA => 1,4-Dihydroxy-2-naphthoate. 1,4-Dihydroxy-2-naphthoyl-CoA + H2O <=> 1,4-Dihydroxy-2-naphthoate + CoA (R07262, EC 3.1.2.28). Catalysed by 1,4-dihydroxy-2-naphthoyl-CoA hydrolase: 117627082, 117627083.
8. 1,4-Dihydroxy-2-naphthoate => 2-Carboxy-1,4-naphthoquinone. Reaction R12254.
9. 2-Carboxy-1,4-naphthoquinone + Phytyl diphosphate => 2-Phytyl-1,4-naphthoquinone. Phytyl diphosphate + 2-Carboxy-1,4-naphthoquinone <=> 2-Phytyl-1,4-naphthoquinone + Diphosphate + CO2 (R12255, EC 2.5.1.130). Catalysed by 2-carboxy-1,4-naphthoquinone phytyltransferase: 117638183.
10. 2-Phytyl-1,4-naphthoquinone => Demethylphylloquinol. 2-Phytyl-1,4-naphthoquinone + NADPH + H+ <=> Demethylphylloquinol + NADP+ (R11061, EC 1.6.5.12). Catalysed by demethylphylloquinone reductase: 117628767.
11. Demethylphylloquinol => Phylloquinol. Demethylphylloquinol + S-Adenosyl-L-methionine <=> Phylloquinol + S-Adenosyl-L-homocysteine (R04994, EC 2.1.1.329). Catalysed by demethylphylloquinol methyltransferase: 117612274.

Reaction sequence 3
1. Homogentisate + all-trans-Nonaprenyl diphosphate => 2-Methyl-6-solanyl-1,4-benzoquinol. Homogentisate + all-trans-Nonaprenyl diphosphate <=> 2-Methyl-6-solanyl-1,4-benzoquinol + Diphosphate + CO2 (R08782, EC 2.5.1.117). Catalysed by homogentisate solanesyltransferase: 117634837.
2. 2-Methyl-6-solanyl-1,4-benzoquinol => Plastoquinol-9. S-Adenosyl-L-methionine + 2-Methyl-6-solanyl-1,4-benzoquinol <=> S-Adenosyl-L-homocysteine + Plastoquinol-9 (R10709, EC 2.1.1.295). Catalysed by MPBQ/MSBQ methyltransferase: 117638272, 117638826.

Reaction sequence 4 (genes listed for only part of it)
1. 4-Hydroxybenzoate + all-trans-Polyprenyl diphosphate => 4-Hydroxy-3-polyprenylbenzoate. all-trans-Polyprenyl diphosphate + 4-Hydroxybenzoate <=> 4-Hydroxy-3-polyprenylbenzoate + Diphosphate (R05000, EC 2.5.1.39). Catalysed by 4-hydroxybenzoate polyprenyltransferase: 117626090, 117637196, 117637241.
2. 4-Hydroxy-3-polyprenylbenzoate => 3,4-Dihydroxy-5-polyprenylbenzoate. 4-Hydroxy-3-polyprenylbenzoate + 2 Reduced [2Fe-2S] ferredoxin + Oxygen + 2 H+ <=> 3,4-Dihydroxy-5-polyprenylbenzoate + 2 Oxidized [2Fe-2S] ferredoxin + H2O (R08770, EC 1.14.15.45). Catalysed by 4-hydroxy-3-polyprenylbenzoate 5-hydroxylase / 2-methoxy-6-polyprenylphenol 4-hydroxylase: 117628050.
3. 3,4-Dihydroxy-5-polyprenylbenzoate => 3-Methoxy-4-hydroxy-5-polyprenylbenzoate. 3,4-Dihydroxy-5-polyprenylbenzoate + S-Adenosyl-L-methionine <=> 3-Methoxy-4-hydroxy-5-polyprenylbenzoate + S-Adenosyl-L-homocysteine (R08771, EC 2.1.1.114). Catalysed by polyprenyldihydroxybenzoate methyltransferase / 3-demethylubiquinol 3-O-methyltransferase: 117620687.
4. 3-Methoxy-4-hydroxy-5-polyprenylbenzoate => 2-Polyprenyl-6-methoxyphenol. 3-Methoxy-4-hydroxy-5-polyprenylbenzoate <=> 2-Polyprenyl-6-methoxyphenol + CO2 (R08772, EC 4.1.1.130). Catalysed by 4-hydroxy-3-methoxy-5-polyprenylbenzoate decarboxylase: 117613930.
5. 2-Polyprenyl-6-methoxyphenol => 2-Methoxy-6-all-trans-polyprenyl-1,4-benzoquinol. 2-Polyprenyl-6-methoxyphenol + 2 Reduced [2Fe-2S] ferredoxin + Oxygen + 2 H+ <=> 2-Methoxy-6-all-trans-polyprenyl-1,4-benzoquinol + 2 Oxidized [2Fe-2S] ferredoxin + H2O (R13426, EC 1.14.15.46). Catalysed by 4-hydroxy-3-polyprenylbenzoate 5-hydroxylase / 2-methoxy-6-polyprenylphenol 4-hydroxylase: 117628050.
6. 2-Methoxy-6-all-trans-polyprenyl-1,4-benzoquinol => 5-Methoxy-2-methyl-3-(all-trans-polyprenyl)benzene-1,4-diol. S-Adenosyl-L-methionine + 2-Methoxy-6-all-trans-polyprenyl-1,4-benzoquinol <=> S-Adenosyl-L-homocysteine + 5-Methoxy-2-methyl-3-(all-trans-polyprenyl)benzene-1,4-diol (R09737, EC 2.1.1.201). Catalysed by 2-methoxy-6-polyprenyl-1,4-benzoquinol methylase: 117615333.
7. 5-Methoxy-2-methyl-3-(all-trans-polyprenyl)benzene-1,4-diol <=> 2-Polyprenyl-3-methyl-6-methoxy-1,4-benzoquinone. Reaction R13456.
8. 2-Polyprenyl-3-methyl-6-methoxy-1,4-benzoquinone => 2-Polyprenyl-3-methyl-5-hydroxy-6-methoxy-1,4-benzoquinone. Reaction R13408.
9. 2-Polyprenyl-3-methyl-5-hydroxy-6-methoxy-1,4-benzoquinone <=> Ubiquinone. 2-Polyprenyl-3-methyl-5-hydroxy-6-methoxy-1,4-benzoquinone + S-Adenosyl-L-methionine <=> Ubiquinone + S-Adenosyl-L-homocysteine (R08781, EC 2.1.1.64). Catalysed by polyprenyldihydroxybenzoate methyltransferase / 3-demethylubiquinol 3-O-methyltransferase: 117620687.

Further reactions
  Phylloquinone => Phylloquinol. Phylloquinone + NADH + H+ <=> Phylloquinol + NAD+ (R03816, EC 1.6.5.2). Catalysed by NAD(P)H dehydrogenase (quinone): 117624737, 117626176, 117629704, 117635897, 117637275.
  Menaquinone => Menaquinol. Menaquinone + H+ + NADH <=> Menaquinol + NAD+ (R02964, EC 1.6.5.2). Catalysed by NAD(P)H dehydrogenase (quinone): 117624737, 117626176, 117629704, 117635897, 117637275.
  L-Tyrosine => 3-(4-Hydroxyphenyl)pyruvate. L-Tyrosine + 2-Oxoglutarate <=> 3-(4-Hydroxyphenyl)pyruvate + L-Glutamate (R00734, EC 2.6.1.5). Catalysed by tyrosine aminotransferase: 117613186, 117623311, 117624312.
  3-(4-Hydroxyphenyl)pyruvate => Homogentisate. 3-(4-Hydroxyphenyl)pyruvate + Oxygen <=> Homogentisate + CO2 (R02521, EC 1.13.11.27). Catalysed by 4-hydroxyphenylpyruvate dioxygenase: 117621220.
  4-Coumarate => p-Coumaroyl-CoA. ATP + 4-Coumarate + CoA <=> AMP + Diphosphate + p-Coumaroyl-CoA (R01616, EC 6.2.1.12). Catalysed by 4-coumarate--CoA ligase: 117614813, 117615362, 117618965, 117622148, 117623982, 117631284, 117633499, 117635984.
  2-Hexaprenyl-3-methyl-5-hydroxy-6-methoxy-1,4-benzoquinone => Ubiquinone. 2-Hexaprenyl-3-methyl-5-hydroxy-6-methoxy-1,4-benzoquinone + S-Adenosyl-L-methionine <=> Ubiquinone-6 + S-Adenosyl-L-homocysteine (R02175, EC 2.1.1.64). Catalysed by polyprenyldihydroxybenzoate methyltransferase / 3-demethylubiquinol 3-O-methyltransferase: 117620687.
  trans-Cinnamate => 4-Coumarate. trans-Cinnamate + [Reduced NADPH---hemoprotein reductase] + Oxygen <=> 4-Coumarate + [Oxidized NADPH---hemoprotein reductase] + H2O (R02253, EC 1.14.14.91). Catalysed by trans-cinnamate 4-monooxygenase: 117613815, 117629821.
  S-Adenosyl-L-methionine + 3-Demethylubiquinone-9 <=> S-Adenosyl-L-homocysteine + Ubiquinone-9 (R07235, EC 2.1.1.64). Catalysed by polyprenyldihydroxybenzoate methyltransferase / 3-demethylubiquinol 3-O-methyltransferase: 117620687.
  2-Polyprenyl-6-methoxyphenol + Oxygen <=> 2-Polyprenyl-6-methoxy-1,4-benzoquinone + H2O (R08773, EC 1.14.13.-). Catalysed by 4-hydroxy-3-polyprenylbenzoate 5-hydroxylase / 2-methoxy-6-polyprenylphenol 4-hydroxylase: 117628050.
  2-Polyprenyl-6-methoxy-1,4-benzoquinone + S-Adenosyl-L-methionine <=> 2-Polyprenyl-3-methyl-6-methoxy-1,4-benzoquinone + S-Adenosyl-L-homocysteine (R08774). Catalysed by 2-methoxy-6-polyprenyl-1,4-benzoquinol methylase: 117615333.

The pathway described above: Ubiquinone and other terpenoid-quinone biosynthesis - Prunus dulcis (almond)
KEGG pathway pdul00130
Class: Metabolism > Metabolism of cofactors and vitamins

Modules complete in this genome
  Tocopherol/tocotorienol biosynthesis, homogentisate + phytyl/geranylgeranyl-PP => tocopherol/tocotorienol (M00112)
  Phylloquinone biosynthesis, chorismate (+ phytyl-PP) => phylloquinol (M00932)
  Plastoquinone biosynthesis, homogentisate + solanesyl-PP => plastoquinol (M00933)
